One subsystem of ecMitoYeast (mitoYeast-GEM), a genome-scale metabolic model of Saccharomyces cerevisiae S288C: 98 reactions and 36 genes.

1. 2-methylcitrate synthase (No1)
   H2O + oxaloacetate + propionyl-CoA + 1.9659e-06 holo_prot_P43635 -> 2-methylcitrate + CoA + H+  (mitochondrion)
   Genes: CIT3

2. 2-oxo-4-methyl-3-carboxypentanoate decarboxylation (No1)
   (2S)-2-isopropyl-3-oxosuccinate + H+ + 2.2474e-07 holo_prot_P38891 -> 4-methyl-2-oxopentanoate + CO2  (mitochondrion)
   Genes: BAT1

3. leucine transaminase (reversible) (No1)
   4-methyl-2-oxopentanoate + L-glutamate + 2.584e-07 holo_prot_P38891 -> 2-oxoglutarate + L-leucine  (mitochondrion)
   Genes: BAT1

4. isoleucine transaminase (No1)
   2-oxoglutarate + L-isoleucine + 2.584e-07 holo_prot_P38891 -> (S)-3-methyl-2-oxopentanoate + L-glutamate  (mitochondrion)
   Genes: BAT1

5. isoleucine transaminase (reversible) (No1)
   (S)-3-methyl-2-oxopentanoate + L-glutamate + 2.584e-07 holo_prot_P38891 -> 2-oxoglutarate + L-isoleucine  (mitochondrion)
   Genes: BAT1

6. L-alanine transaminase (No1)
   2-oxoglutarate + L-alanine + 4.5612e-05 holo_prot_P52893 -> L-glutamate + pyruvate  (mitochondrion)
   Genes: ALT1

7. acteylornithine transaminase (No1)
   2-acetamido-5-oxopentanoate + L-glutamate + 0.00017921 holo_prot_P18544 -> 2-oxoglutarate + N(2)-acetyl-L-ornithine  (mitochondrion)
   Genes: ARG8

8. L-erythro-4-hydroxyglutamate:2-oxoglutarate aminotransferase (No1)
   2-oxoglutarate + erythro-4-hydroxy-L-glutamic acid + 8.6266e-07 holo_prot_Q01802 -> 4-hydroxy-2-oxoglutarate + L-glutamate  (mitochondrion)
   Genes: AAT1

9. aspartate transaminase (No1)
   L-glutamate + oxaloacetate + 4.8393e-07 holo_prot_Q01802 -> 2-oxoglutarate + L-aspartate  (mitochondrion)
   Genes: AAT1

10. leucine transaminase (No1)
   2-oxoglutarate + L-leucine + 3.0933e-07 holo_prot_P38891 -> 4-methyl-2-oxopentanoate + L-glutamate  (mitochondrion)
   Genes: BAT1

11. N-acteylglutamate synthase (arm)
   acetyl-CoA + L-glutamate -> pmet_r_0761  (mitochondrion)
   Genes: ARG2 or ARG7

12. N-acteylglutamate synthase (No1)
   0.0012626 holo_prot_P40360 + pmet_r_0761 -> CoA + H+ + N-acetyl-L-glutamate  (mitochondrion)
   Genes: ARG2

13. acetylglutamate kinase (No1)
   ATP + N-acetyl-L-glutamate + 3.6075e-05 holo_prot_Q01217 -> ADP + N-acetyl-L-gamma-glutamyl phosphate  (mitochondrion)
   Genes: ARG56

14. N-acetyl-g-glutamyl-phosphate reductase (No1)
   H+ + N-acetyl-L-gamma-glutamyl phosphate + NADPH + 3.6075e-05 holo_prot_Q01217 -> 2-acetamido-5-oxopentanoate + NADP(+) + phosphate  (mitochondrion)
   Genes: ARG56

15. isocitrate dehydrogenase (No1)
   isocitrate + NADP(+) + 9.9206e-06 holo_prot_P21954 -> 2-oxoglutarate + CO2 + NADPH  (mitochondrion)
   Genes: IDP1

16. valine transaminase, mitochondiral (No1)
   2-oxoglutarate + L-valine + 2.2474e-07 holo_prot_P38891 -> 3-methyl-2-oxobutanoate + L-glutamate  (mitochondrion)
   Genes: BAT1

17. 2-isopropylmalate synthase (arm)
   3-methyl-2-oxobutanoate + acetyl-CoA + H2O -> pmet_r_0025  (mitochondrion)
   Genes: LEU4 or LEU9

18. 2-isopropylmalate synthase (No1)
   2.0143e-05 holo_prot_P06208 + pmet_r_0025 -> 2-isopropylmalate + CoA + H+  (mitochondrion)
   Genes: LEU4

19. 2-isopropylmalate synthase (No2)
   2.0143e-05 holo_prot_Q12166 + pmet_r_0025 -> 2-isopropylmalate + CoA + H+  (mitochondrion)
   Genes: LEU9

20. valine transaminase, mitochondiral (reversible) (No1)
   3-methyl-2-oxobutanoate + L-glutamate + 2.584e-07 holo_prot_P38891 -> 2-oxoglutarate + L-valine  (mitochondrion)
   Genes: BAT1

21. homocitrate synthase (No1)
   2-oxoglutarate + acetyl-CoA + H2O + 0.00045021 holo_prot_Q12122 -> CoA + H+ + homocitrate  (mitochondrion)
   Genes: LYS21

22. 2-methylcitrate dehydratase (No1)
   homocitrate + 0.00011111 holo_prot_P49367 -> but-1-ene-1,2,4-tricarboxylic acid + H2O  (mitochondrion)
   Genes: LYS4

23. homoacontinate hydratase (arm)
   but-1-ene-1,2,4-tricarboxylic acid + H2O -> pmet_r_0542  (mitochondrion)
   Genes: ACO2 or LYS4

24. homoacontinate hydratase (No1)
   0.00037037 holo_prot_P39533 + pmet_r_0542 -> homoisocitrate  (mitochondrion)
   Genes: ACO2

25. homoisocitrate dehydrogenase (No1)
   homoisocitrate + NAD + 1.634e-05 holo_prot_P40495 -> 2-oxoadipic acid + CO2 + H+ + NADH  (mitochondrion)
   Genes: LYS12

26. homoacontinate hydratase (reversible) (arm)
   homoisocitrate -> pmet_r_0542_REV  (mitochondrion)
   Genes: ACO2 or LYS4

27. homoacontinate hydratase (reversible) (No1)
   2.9551e-10 holo_prot_P39533 + pmet_r_0542_REV -> but-1-ene-1,2,4-tricarboxylic acid + H2O  (mitochondrion)
   Genes: ACO2

28. 2-methylcitrate dehydratase (reversible) (No1)
   but-1-ene-1,2,4-tricarboxylic acid + H2O + 0.00011111 holo_prot_P49367 -> homocitrate  (mitochondrion)
   Genes: LYS4

29. homoacontinate hydratase (reversible) (No2)
   0.00011111 holo_prot_P49367 + pmet_r_0542_REV -> but-1-ene-1,2,4-tricarboxylic acid + H2O  (mitochondrion)
   Genes: LYS4

30. homoacontinate hydratase (No2)
   0.00011111 holo_prot_P49367 + pmet_r_0542 -> homoisocitrate  (mitochondrion)
   Genes: LYS4

31. ornithine transacetylase (No1)
   L-glutamate + N(2)-acetyl-L-ornithine + 1.58329e-05 holo_prot_Q04728 -> N-acetyl-L-glutamate + ornithine  (mitochondrion)
   Genes: ARG7

32. N-acteylglutamate synthase (reversible) (arm)
   CoA + H+ + N-acetyl-L-glutamate -> pmet_r_0761_REV  (mitochondrion)
   Genes: ARG2 or ARG7

33. N-acteylglutamate synthase (reversible) (No1)
   0.00035613 holo_prot_P40360 + pmet_r_0761_REV -> acetyl-CoA + L-glutamate  (mitochondrion)
   Genes: ARG2

34. citrate synthase (arm)
   acetyl-CoA + H2O + oxaloacetate -> pmet_r_0300  (mitochondrion)
   Genes: CIT1 or CIT3

35. citrate synthase (No1)
   1.9659e-06 holo_prot_P00890 + pmet_r_0300 -> citrate + CoA + H+  (mitochondrion)
   Genes: CIT1

36. citrate to cis-aconitate(3-) (No1)
   citrate + 1.9384e-06 holo_prot_P19414 -> cis-aconitate + H2O  (mitochondrion)
   Genes: ACO1

37. cis-aconitate(3-) to isocitrate (No1)
   cis-aconitate + H2O + 1.9384e-06 holo_prot_P19414 -> isocitrate  (mitochondrion)
   Genes: ACO1

38. isocitrate dehydrogenase (NAD+) (No1)
   isocitrate + NAD + 9.2593e-06 holo_prot_P28241 + 9.2593e-06 holo_prot_P28834 -> 2-oxoglutarate + CO2 + NADH  (mitochondrion)
   Genes: IDH1 and IDH2

39. cis-aconitate(3-) to isocitrate (reversible) (No1)
   isocitrate + 1.9384e-06 holo_prot_P19414 -> cis-aconitate + H2O  (mitochondrion)
   Genes: ACO1

40. citrate to cis-aconitate(3-) (reversible) (No1)
   cis-aconitate + H2O + 1.9384e-06 holo_prot_P19414 -> citrate  (mitochondrion)
   Genes: ACO1

41. citrate synthase (No2)
   1.9659e-06 holo_prot_P43635 + pmet_r_0300 -> citrate + CoA + H+  (mitochondrion)
   Genes: CIT3

42. L-alanine transaminase (reversible) (No1)
   L-glutamate + pyruvate + 3.215e-05 holo_prot_P52893 -> 2-oxoglutarate + L-alanine  (mitochondrion)
   Genes: ALT1

43. N-acteylglutamate synthase (reversible) (No2)
   1.3291e-05 holo_prot_Q04728 + pmet_r_0761_REV -> acetyl-CoA + L-glutamate  (mitochondrion)
   Genes: ARG7

44. N-acteylglutamate synthase (No2)
   0.0012626 holo_prot_Q04728 + pmet_r_0761 -> CoA + H+ + N-acetyl-L-glutamate  (mitochondrion)
   Genes: ARG7

45. 2-aceto-2-hydroxybutanoate synthase (arm)
   2-oxobutanoate + H+ + pyruvate -> pmet_r_0016  (mitochondrion)
   Genes: (ILV6 and ILV2) or ILV2

46. 2-aceto-2-hydroxybutanoate synthase (No1)
   1.7253e-05 holo_prot_P07342 + 1.7253e-05 holo_prot_P25605 + pmet_r_0016 -> (S)-2-acetyl-2-hydroxybutanoate + CO2  (mitochondrion)
   Genes: ILV6 and ILV2

47. ketol-acid reductoisomerase (2-aceto-2-hydroxybutanoate) (No1)
   (S)-2-acetyl-2-hydroxybutanoate + H+ + NADPH + 0.00028345 holo_prot_P06168 -> (2R,3R)-2,3-dihydroxy-3-methylpentanoate + NADP(+)  (mitochondrion)
   Genes: ILV5

48. dihydroxy-acid dehydratase (2,3-dihydroxy-3-methylpentanoate) (No1)
   (2R,3R)-2,3-dihydroxy-3-methylpentanoate + 1.1111e-05 holo_prot_P39522 -> (S)-3-methyl-2-oxopentanoate + H2O  (mitochondrion)
   Genes: ILV3

49. 2-aceto-2-hydroxybutanoate synthase (No2)
   1.7253e-05 holo_prot_P07342 + pmet_r_0016 -> (S)-2-acetyl-2-hydroxybutanoate + CO2  (mitochondrion)
   Genes: ILV2

50. acetolactate synthase (arm)
   H+ + 2 pyruvate -> pmet_r_0097  (mitochondrion)
   Genes: (ILV6 and ILV2) or ILV2

51. acetolactate synthase (No1)
   3.4507e-05 holo_prot_P07342 + 3.4507e-05 holo_prot_P25605 + pmet_r_0097 -> 2-acetyllactic acid + CO2  (mitochondrion)
   Genes: ILV6 and ILV2

52. acetohydroxy acid isomeroreductase (No1)
   2-acetyllactic acid + H+ + NADPH + 1.51791e-05 holo_prot_P06168 -> (R)-2,3-dihydroxy-3-methylbutanoate + NADP(+)  (mitochondrion)
   Genes: ILV5

53. dihydroxy-acid dehydratase (2,3-dihydroxy-3-methylbutanoate) (No1)
   (R)-2,3-dihydroxy-3-methylbutanoate + 1.1111e-05 holo_prot_P39522 -> 3-methyl-2-oxobutanoate + H2O  (mitochondrion)
   Genes: ILV3

54. acetolactate synthase (No2)
   3.4507e-05 holo_prot_P07342 + pmet_r_0097 -> 2-acetyllactic acid + CO2  (mitochondrion)
   Genes: ILV2

55. homocitrate synthase (No1)
   2-oxoglutarate [nucleus] + acetyl-CoA [nucleus] + H2O [nucleus] + 0.00045021 holo_prot_P48570 [mitochondrion] -> CoA [nucleus] + H+ [nucleus] + homocitrate [nucleus]
   Genes: LYS20

56. isocitrate dehydrogenase (NADP+), peroxisomal (No1)
   isocitrate [peroxisome] + NADP(+) [peroxisome] + 4.7646e-06 holo_prot_P53982 [cytoplasm] -> 2-oxoglutarate [peroxisome] + CO2 [peroxisome] + NADPH [peroxisome]
   Genes: IDP3

57. aspartate transaminase (No1)
   2-oxoglutarate [peroxisome] + L-aspartate [peroxisome] + 8.6266e-07 holo_prot_P23542 [cytoplasm] -> L-glutamate [peroxisome] + oxaloacetate [peroxisome]
   Genes: AAT2

58. tyrosine transaminase (No1)
   3-(4-hydroxyphenyl)pyruvate [peroxisome] + L-glutamate [peroxisome] + 4.1459e-07 holo_prot_P23542 [cytoplasm] -> 2-oxoglutarate [peroxisome] + L-tyrosine [peroxisome]
   Genes: AAT2

59. L-erythro-4-hydroxyglutamate:2-oxoglutarate aminotransferase (No1)
   2-oxoglutarate [peroxisome] + erythro-4-hydroxy-L-glutamic acid [peroxisome] + 8.6266e-07 holo_prot_P23542 [cytoplasm] -> 4-hydroxy-2-oxoglutarate [peroxisome] + L-glutamate [peroxisome]
   Genes: AAT2

60. aspartate transaminase (reversible) (No1)
   L-glutamate [peroxisome] + oxaloacetate [peroxisome] + 4.8393e-07 holo_prot_P23542 [cytoplasm] -> 2-oxoglutarate [peroxisome] + L-aspartate [peroxisome]
   Genes: AAT2

61. citrate synthase, peroxisomal (No1)
   acetyl-CoA [peroxisome] + H2O [peroxisome] + oxaloacetate [peroxisome] + 2.4802e-05 holo_prot_P08679 [cytoplasm] -> citrate [peroxisome] + CoA [peroxisome] + H+ [peroxisome]
   Genes: CIT2

62. 2-aminoadipate transaminase (arm)
   2-oxoadipic acid + L-glutamate -> pmet_r_0018  (cytoplasm)
   Genes: YER152C or ARO8 or BNA3

63. 2-aminoadipate transaminase (No1)
   1.8038e-07 holo_prot_P10356 + pmet_r_0018 -> 2-oxoglutarate + L-2-aminoadipate  (cytoplasm)
   Genes: YER152C

64. aspartate transaminase (No1)
   2-oxoglutarate + L-aspartate + 8.6266e-07 holo_prot_P23542 -> L-glutamate + oxaloacetate  (cytoplasm)
   Genes: AAT2

65. tyrosine transaminase (No1)
   3-(4-hydroxyphenyl)pyruvate + L-glutamate + 2.3148e-07 holo_prot_P53090 -> 2-oxoglutarate + L-tyrosine  (cytoplasm)
   Genes: ARO8

66. isoleucine transaminase (No1)
   2-oxoglutarate + L-isoleucine + 2.584e-07 holo_prot_P47176 -> (S)-3-methyl-2-oxopentanoate + L-glutamate  (cytoplasm)
   Genes: BAT2

67. isoleucine transaminase (reversible) (No1)
   (S)-3-methyl-2-oxopentanoate + L-glutamate + 2.584e-07 holo_prot_P47176 -> 2-oxoglutarate + L-isoleucine  (cytoplasm)
   Genes: BAT2

68. L-erythro-4-hydroxyglutamate:2-oxoglutarate aminotransferase (No1)
   2-oxoglutarate + erythro-4-hydroxy-L-glutamic acid + 8.6266e-07 holo_prot_P23542 -> 4-hydroxy-2-oxoglutarate + L-glutamate  (cytoplasm)
   Genes: AAT2

69. aspartate transaminase (reversible) (No1)
   L-glutamate + oxaloacetate + 4.8393e-07 holo_prot_P23542 -> 2-oxoglutarate + L-aspartate  (cytoplasm)
   Genes: AAT2

70. leucine transaminase (No1)
   2-oxoglutarate + L-leucine + 3.0933e-07 holo_prot_P47176 -> 4-methyl-2-oxopentanoate + L-glutamate  (cytoplasm)
   Genes: BAT2

71. leucine transaminase (reversible) (No1)
   4-methyl-2-oxopentanoate + L-glutamate + 2.584e-07 holo_prot_P47176 -> 2-oxoglutarate + L-leucine  (cytoplasm)
   Genes: BAT2

72. phenylalanine transaminase (No1)
   2-oxoglutarate + L-phenylalanine + 2.3148e-07 holo_prot_P53090 -> keto-phenylpyruvate + L-glutamate  (cytoplasm)
   Genes: ARO8

73. phenylalanine transaminase (reversible) (No1)
   keto-phenylpyruvate + L-glutamate + 2.3148e-07 holo_prot_P53090 -> 2-oxoglutarate + L-phenylalanine  (cytoplasm)
   Genes: ARO8

74. tryptophan transaminase (No1)
   2-oxoglutarate + L-tryptophan + 7.9365e-07 holo_prot_P53090 -> indole-3-pyruvate + L-glutamate  (cytoplasm)
   Genes: ARO8

75. valine transaminase (reversible) (No1)
   3-methyl-2-oxobutanoate + L-glutamate + 2.584e-07 holo_prot_P47176 -> 2-oxoglutarate + L-valine  (cytoplasm)
   Genes: BAT2

76. valine transaminase (No1)
   2-oxoglutarate + L-valine + 2.2474e-07 holo_prot_P47176 -> 3-methyl-2-oxobutanoate + L-glutamate  (cytoplasm)
   Genes: BAT2

77. 2-isopropylmalate synthase (No1)
   3-methyl-2-oxobutanoate + acetyl-CoA + H2O + 2.0143e-05 holo_prot_P06208 -> 2-isopropylmalate + CoA + H+  (cytoplasm)
   Genes: LEU4

78. 2-isopropylmalate hydratase (reversible) (No1)
   2-isopropylmalate + 2.9965e-05 holo_prot_P07264 -> 2-isopropylmaleic acid + H2O  (cytoplasm)
   Genes: LEU1

79. 2-isopropylmalate hydratase (No1)
   2-isopropylmaleic acid + H2O + 2.9965e-05 holo_prot_P07264 -> 2-isopropylmalate  (cytoplasm)
   Genes: LEU1

80. 3-isopropylmalate dehydratase (reversible) (No1)
   2-isopropylmaleic acid + H2O + 2.9965e-05 holo_prot_P07264 -> (2R,3S)-3-isopropylmalate  (cytoplasm)
   Genes: LEU1

81. 3-isopropylmalate dehydratase (No1)
   (2R,3S)-3-isopropylmalate + 2.9965e-05 holo_prot_P07264 -> 2-isopropylmaleic acid + H2O  (cytoplasm)
   Genes: LEU1

82. 3-isopropylmalate dehydrogenase (No1)
   (2R,3S)-3-isopropylmalate + NAD + 3.0694e-05 holo_prot_P04173 -> (2S)-2-isopropyl-3-oxosuccinate + H+ + NADH  (cytoplasm)
   Genes: LEU2

83. 2-oxo-4-methyl-3-carboxypentanoate decarboxylation (No1)
   (2S)-2-isopropyl-3-oxosuccinate + H+ + 2.2474e-07 holo_prot_P47176 -> 4-methyl-2-oxopentanoate + CO2  (cytoplasm)
   Genes: BAT2

84. 2-aminoadipate transaminase (reversible) (arm)
   2-oxoglutarate + L-2-aminoadipate -> pmet_r_0018_REV  (cytoplasm)
   Genes: YER152C or ARO8 or BNA3

85. 2-aminoadipate transaminase (reversible) (No1)
   9.992e-07 holo_prot_P10356 + pmet_r_0018_REV -> 2-oxoadipic acid + L-glutamate  (cytoplasm)
   Genes: YER152C

86. 2-aminoadipate transaminase (reversible) (No2)
   9.992e-07 holo_prot_P53090 + pmet_r_0018_REV -> 2-oxoadipic acid + L-glutamate  (cytoplasm)
   Genes: ARO8

87. 2-aminoadipate transaminase (reversible) (No3)
   3.6216e-05 holo_prot_P47039 + pmet_r_0018_REV -> 2-oxoadipic acid + L-glutamate  (cytoplasm)
   Genes: BNA3

88. isocitrate dehydrogenase (NADP) (reversible) (No1)
   2-oxoglutarate + CO2 + NADPH + 3.858e-06 holo_prot_P41939 -> isocitrate + NADP(+)  (cytoplasm)
   Genes: IDP2

89. isocitrate dehydrogenase (NADP) (No1)
   isocitrate + NADP(+) + 4.7646e-06 holo_prot_P41939 -> 2-oxoglutarate + CO2 + NADPH  (cytoplasm)
   Genes: IDP2

90. tyrosine transaminase (reversible) (No1)
   2-oxoglutarate + L-tyrosine + 5.5556e-07 holo_prot_P53090 -> 3-(4-hydroxyphenyl)pyruvate + L-glutamate  (cytoplasm)
   Genes: ARO8

91. cis-aconitate(3-) to isocitrate (reversible) (No1)
   isocitrate + 1.9384e-06 holo_prot_P19414 -> cis-aconitate + H2O  (cytoplasm)
   Genes: ACO1

92. cis-aconitate(3-) to isocitrate (No1)
   cis-aconitate + H2O + 1.9384e-06 holo_prot_P19414 -> isocitrate  (cytoplasm)
   Genes: ACO1

93. citrate to cis-aconitate(3-), cytoplasmic (reversible) (No1)
   cis-aconitate + H2O + 1.9384e-06 holo_prot_P19414 -> citrate  (cytoplasm)
   Genes: ACO1

94. citrate to cis-aconitate(3-), cytoplasmic (No1)
   citrate + 1.9384e-06 holo_prot_P19414 -> cis-aconitate + H2O  (cytoplasm)
   Genes: ACO1

95. aspartate kinase (No1)
   ATP + L-aspartate + 1.2237e-06 holo_prot_P10869 -> 4-phospho-L-aspartate + ADP  (cytoplasm)
   Genes: HOM3

96. aspartate-semialdehyde dehydrogenase (No1)
   4-phospho-L-aspartate + H+ + NADPH + 1.4635e-06 holo_prot_P13663 -> L-aspartate 4-semialdehyde + NADP(+) + phosphate  (cytoplasm)
   Genes: HOM2

97. 2-aminoadipate transaminase (No2)
   2.3148e-07 holo_prot_P53090 + pmet_r_0018 -> 2-oxoglutarate + L-2-aminoadipate  (cytoplasm)
   Genes: ARO8

98. 2-aminoadipate transaminase (No3)
   1.8038e-07 holo_prot_P47039 + pmet_r_0018 -> 2-oxoglutarate + L-2-aminoadipate  (cytoplasm)
   Genes: BNA3

Subsystem: 2-Oxocarboxylic acid metabolism